Organism: Pseudomonas segetis. Proteins placed by automatic annotation (unreviewed entries).

Member: GDP-mannose 6-dehydrogenase (EC 1.1.1.132). Genes: SAMN05216255_1691 (A0A239CIB6)
  GDP-alpha-D-mannose + 2 NAD(+) + H2O = GDP-alpha-D-mannuronate + 2 NADH + 3 H(+) [RHEA:21728]
Member: mannuronan 5-epimerase (EC 5.1.3.37). Genes: SAMN05216255_1696 (A0A239CHP5)
  [(1->4)-beta-D-mannuronosyl](n) = [alginate](n) [RHEA:45572]
Other members. Genes: SAMN05216255_1700 (A0A239CGB9), SAMN05216255_1701 (A0A239CGF5), SAMN05216255_1697 (A0A239CGI3), SAMN05216255_1699 (A0A239CH18)

Pathway: alginate biosynthesis (glycan biosynthesis) in Pseudomonas segetis.
